A KEGG organism pathway
Organism: Enterobacter sichuanensis (Prokaryotes > Bacteria > Enterobacteria > Enterobacter)
Genes are placed on KEGG's reference pathway by orthology. The organism may not use every step.

## Reactions
- 2,5-Dichloro-carboxymethylenebut-2-en-4-olide => 2,5-Dichloro-4-oxohex-2-enedioate. 2,5-Dichloro-carboxymethylenebut-2-en-4-olide + H2O <=> 2,5-Dichloro-4-oxohex-2-enedioate (R06835, EC 3.1.1.45). Catalysed by carboxymethylenebutenolidase: C1N69_22020.
- cis-2-Chloro-4-carboxymethylenebut-2-en-1,4-olide => 2-Chloromaleylacetate. cis-2-Chloro-4-carboxymethylenebut-2-en-1,4-olide + H2O <=> 2-Chloromaleylacetate (R05511, EC 3.1.1.45). Catalysed by carboxymethylenebutenolidase: C1N69_22020.
- trans-4-Carboxymethylenebut-2-en-4-olide => 2-Maleylacetate. trans-4-Carboxymethylenebut-2-en-4-olide + H2O <=> 2-Maleylacetate (R06838, EC 3.1.1.45). Catalysed by carboxymethylenebutenolidase: C1N69_22020.
- cis-4-Carboxymethylenebut-2-en-4-olide => 2-Maleylacetate. cis-4-Carboxymethylenebut-2-en-4-olide + H2O <=> 2-Maleylacetate (R03893, EC 3.1.1.45). Catalysed by carboxymethylenebutenolidase: C1N69_22020.
- Protoanemonin => cis-Acetylacrylate. Protoanemonin + H2O <=> cis-Acetylacrylate (R05510, EC 3.1.1.45). Catalysed by carboxymethylenebutenolidase: C1N69_22020.
- 2,3,5-Trichlorodienelactone => 2,3,5-Trichloromaleylacetate. 2,3,5-Trichlorodienelactone + H2O <=> 2,3,5-Trichloromaleylacetate (R09136, EC 3.1.1.45). Catalysed by carboxymethylenebutenolidase: C1N69_22020.

This pathway is Chlorocyclohexane and chlorobenzene degradation - Enterobacter sichuanensis.
KEGG pathway esh00361
Class: Metabolism > Xenobiotics biodegradation and metabolism
